Organism: Leeuwenhoekiella aequorea. Proteins placed by automatic annotation (unreviewed entries).

Sub-pathway: CTP from cytidine
Step 1 of 3: uridine/cytidine kinase (EC 2.7.1.48). Genes: DSM00_1202 (A0A4Q0PA49)
  uridine + ATP = UMP + ADP + H(+) [RHEA:16825]
  cytidine + ATP = CMP + ADP + H(+) [RHEA:24674]

Pathway: CTP biosynthesis via salvage pathway (pyrimidine metabolism) in Leeuwenhoekiella aequorea.
